A KEGG organism pathway
Organism: Myotis yumanensis (Yuma myotis) (Eukaryotes > Animals > Mammals > Chiroptera)
The steps and any description are KEGG's general ones. This genome's genes are matched to them by orthology.

## Interactions and regulation (reference wiring, genes placed by orthology)
- Tetrahydrobiopterin is linked to NOS3 (relation type not given).
- NOS3 activates Nitric oxide.
- Heparan sulfate/Chondroitin sulfate/Hyaluronate binds GPC1/SDC1/SDC4.
- GPC1/SDC1/SDC4 indirectly activates the complex of NOS3 + CAV1/CAV2/CAV3 + CALM3 group (CALM3, CALML6, CALML5, CALM1, CALM2, 139001798 [CALM], 139006314 [CALM], 139009651 [CALM], 139016088 [CALM], 139016822 [CALM]) + HSP90AB1 group (HSP90AB1, HSP90B1, 139009179 [HSP90A], 139010135 [HSP90A]).
- Calcium cation indirectly activates NOS3.
- KEAP1 dissociates from NFE2L2.
- NFE2L2 induces expression of HMOX1, GSTP1, NQO1, SQSTM1, TXN2/TXN/139022174 [TXN], NOS3, NPPC, ASS1, THBD and PLAT.
- PECAM1 indirectly activates PIK3CD group (PIK3CD, PIK3CA, PIK3CB, PIK3R3, PIK3R1, PIK3R2).
- PIK3CD group indirectly activates AKT2/AKT3/AKT1 and ITGA2B/ITGAV/ITGB3.
- AKT2/AKT3/AKT1 activates NOS3 by phosphorylation.
- ITGA2B/ITGAV/ITGB3 activates SRC.
- SRC activates PTK2 by phosphorylation.
- PTK2 indirectly activates AKT2/AKT3/AKT1.
- PTK2 activates ARHGEF2.
- ARHGEF2 activates RHOA/139017424 [RHOA].
- RHOA/139017424 [RHOA] activates ACTG1/ACTB.
- The complex of CDH5 + KDR + CTNNB1 indirectly activates PRKAA2/PRKAA1 and PIK3CD group.
- MAPK7 activates NFE2L2 by phosphorylation.
- MEF2A/MEF2C induces expression of KLF2.
- KLF2 induces expression of HMOX1, GSTP1, NQO1, SQSTM1, TXN2/TXN/139022174 [TXN], NOS3, NPPC, ASS1, THBD and PLAT.
- KLF2 binds NFKB1/RELA.
- NFKB1/RELA induces expression of MMP2, 138994164 [CCL2], VCAM1, ICAM1, SELE, TNF, IL1A/IL1B, IFNG, PDGFA/PDGFB, EDN1 and VEGFA.
- NFE2L2 indirectly activates DUSP1.
- DUSP1 inhibits MAPK10/MAPK9/MAPK8 and MAPK11 group (MAPK11, MAPK12, MAPK13, MAPK14) by phosphorylation.
- MAPK11 group activates FOS/JUN by phosphorylation.
- FOS/JUN induces expression of MMP2, 138994164 [CCL2], VCAM1, ICAM1, SELE, TNF, IL1A/IL1B, IFNG, PDGFA/PDGFB, EDN1 and VEGFA.
- MAPK10/MAPK9/MAPK8 activates FOS/JUN by phosphorylation.
- The complex of CDH5 + PECAM1 + KDR indirectly activates ITGAV/ITGB3.
- ITGAV/ITGB3 indirectly activates NFKB1/RELA.
- TNFRSF1A indirectly activates MAP3K7 and MAP3K5.
- MAP3K7 activates CHUK/IKBKB by phosphorylation.
- CHUK/IKBKB indirectly activates NFKB1/RELA.
- MAP3K5 activates MAP2K4/MAP2K7 and MAP2K4/MAP2K6 by phosphorylation.
- MAP2K4/MAP2K6 activates MAPK11 group by phosphorylation.
- MAP2K4/MAP2K7 activates MAPK10/MAPK9/MAPK8 by phosphorylation.
- IL1R1/IL1R2 indirectly activates MAP3K7 and MAP3K5.
- BMP4 activates BMPR2 group (BMPR2, ACVR2A, ACVR2B, ACVR1, BMPR1A, BMPR1B).
- BMPR2 group indirectly activates the complex of CYBA + NCF1 + NCF2 + RAC1/RAC2/RAC3.
- The complex of CYBA + NCF1 + NCF2 + RAC1/RAC2/RAC3 indirectly activates Superoxide.
- Peroxynitrite indirectly activates PRKCZ.
- PRKCZ inhibits MAPK7 by phosphorylation.
- PRKCZ binds PIAS4.
- The complex of PIAS4 + PRKCZ activates TP53.
- TP53 indirectly inhibits BCL2.

## Genes
- NQO1 (138996933): NAD(P)H dehydrogenase (quinone) [K00355; EC 1.6.5.2]
- HMOX1 (139007508): heme oxygenase 1 [K00510; EC 1.14.14.18]
- PIK3CD (139002846): (RefSeq) phosphatidylinositol 4,5-bisphosphate 3-kinase catalytic subunit delta isoform isoform X1 [K00922; EC 2.7.1.153]
- PIK3CA (139004081): (RefSeq) phosphatidylinositol 4,5-bisphosphate 3-kinase catalytic subunit alpha isoform [K00922; EC 2.7.1.153]
- PIK3CB (139022390): (RefSeq) phosphatidylinositol 4,5-bisphosphate 3-kinase catalytic subunit beta isoform isoform X1 [K00922; EC 2.7.1.153]
- PLAT (139006024): (RefSeq) tissue-type plasminogen activator [K01343; EC 3.4.21.68]
- MMP2 (138996935): matrix metalloproteinase-2 (gelatinase A) [K01398; EC 3.4.24.24]
- ASS1 (139020686): argininosuccinate synthase [K01940; EC 6.3.4.5]
- CTNNB1 (138992675): catenin beta 1 [K02105]
- BCL2 (139013922): apoptosis regulator Bcl-2 [K02161]
- CALM3 (138999455): (RefSeq) calmodulin-3 [K02183]
- CALML6 (139001589): (RefSeq) calmodulin-like protein 6 [K02183]
- 139001798: calmodulin-1-like [K02183]
- CALML5 (139006303): (RefSeq) calmodulin-like protein 5 [K02183]
- 139006314: calmodulin-like protein 3 [K02183]
- 139009651: calmodulin-1 [K02183]
- CALM1 (139010478): (RefSeq) calmodulin-1 [K02183]
- 139016088: calmodulin-1-like [K02183]
- 139016822: calmodulin-1-like [K02183]
- CALM2 (139019879): (RefSeq) calmodulin-2 [K02183]
- NFKB1 (138992969): nuclear factor NF-kappa-B p105 subunit [K02580]
- PIK3R3 (139003233): (RefSeq) phosphatidylinositol 3-kinase regulatory subunit gamma [K02649]
- PIK3R1 (139008634): (RefSeq) phosphatidylinositol 3-kinase regulatory subunit alpha isoform X1 [K02649]
- PIK3R2 (139011132): (RefSeq) phosphatidylinositol 3-kinase regulatory subunit beta [K02649]
- TNF (139013297): tumor necrosis factor isoform X1 [K03156]
- TNFRSF1A (139007415): tumor necrosis factor receptor superfamily member 1A [K03158]
- TXN2 (139005766): thioredoxin [K03671]
- TXN (139020872): thioredoxin [K03671]
- 139022174: thioredoxin [K03671]
- THBD (139013654): thrombomodulin [K03907]
- 139009179: heat shock protein HSP 90-alpha [K04079]
- 139010135: heat shock protein HSP 90-alpha [K04079]
- HSP90AB1 (139012474): (RefSeq) heat shock protein HSP 90-beta [K04079]
- PDGFA (139010130): (RefSeq) platelet-derived growth factor subunit A isoform X1 [K04359]
- FOS (139011136): (RefSeq) LOW QUALITY PROTEIN: protein c-Fos [K04379]
- IL1A (139019505): interleukin-1 alpha [K04383]
- IL1R1 (139020135): interleukin-1 receptor type 1 isoform X1 [K04386]
- IL1R2 (139019531): interleukin-1 receptor type 2 [K04387]
- RAC1 (139010182): (RefSeq) ras-related C3 botulinum toxin substrate 1 isoform X1 [K04392]
- MAP3K5 (139012195): mitogen-activated protein kinase kinase kinase 5 [K04426; EC 2.7.11.25]
- MAP3K7 (139012324): mitogen-activated protein kinase kinase kinase 7 [K04427; EC 2.7.11.25]
- MAP2K4 (138994872): mitogen-activated protein kinase kinase 4 [K04430; EC 2.7.12.2]
- MAP2K7 (139011252): mitogen-activated protein kinase kinase 7 [K04431; EC 2.7.12.2]
- MAP2K6 (138993766): mitogen-activated protein kinase kinase 6 [K04433; EC 2.7.12.2]
- MAPK10 (138993863): mitogen-activated protein kinase 8/9/10 (c-Jun N-terminal kinase) [K04440; EC 2.7.11.24]
- MAPK9 (139011301): mitogen-activated protein kinase 8/9/10 (c-Jun N-terminal kinase) [K04440; EC 2.7.11.24]
- MAPK8 (139022111): mitogen-activated protein kinase 8/9/10 (c-Jun N-terminal kinase) [K04440; EC 2.7.11.24]
- MAPK11 (139005829): p38 MAP kinase [K04441; EC 2.7.11.24]
- MAPK12 (139007681): p38 MAP kinase [K04441; EC 2.7.11.24]
- MAPK13 (139012572): p38 MAP kinase [K04441; EC 2.7.11.24]
- MAPK14 (139012574): p38 MAP kinase [K04441; EC 2.7.11.24]
- JUN (139003413): transcription factor AP-1 [K04448]
- TP53 (138994016): tumor protein p53 [K04451]
- MEF2C (139008738): MADS-box transcription enhancer factor 2C [K04454]
- AKT2 (138997067): RAC serine/threonine-protein kinase [K04456; EC 2.7.11.1]
- AKT3 (138999269): RAC serine/threonine-protein kinase [K04456; EC 2.7.11.1]
- AKT1 (139008629): RAC serine/threonine-protein kinase [K04456; EC 2.7.11.1]
- MAPK7 (138993889): mitogen-activated protein kinase 7 [K04464; EC 2.7.11.24]
- CHUK (139021820): inhibitor of nuclear factor kappa-B kinase subunit alpha [K04467; EC 2.7.11.10]
- RHOA (138992454): (RefSeq) transforming protein RhoA [K04513]
- 139017424: transforming protein RhoA-like isoform X1 [K04513]
- IL1B (139019504): interleukin-1 beta [K04519]
- BMP4 (139013329): (RefSeq) bone morphogenetic protein 4 isoform X1 [K04662]
- ACVR2A (139015335): activin receptor type-2A [K04670; EC 2.7.11.30]
- BMPR2 (139014931): bone morphogenetic protein receptor type-2 [K04671; EC 2.7.11.30]
- BMPR1A (139022119): bone morphogenetic protein receptor type-1A [K04673; EC 2.7.11.30]
- ACVR1 (139015303): activin receptor type-1 [K04675; EC 2.7.11.30]
- IFNG (139005391): (RefSeq) interferon gamma [K04687]
- RELA (139018756): transcription factor p65 [K04735]
- TRPV4 (138997850): transient receptor potential cation channel subfamily V member 4 [K04973]
- KDR (138995783): kinase insert domain protein receptor [K05098; EC 2.7.10.1]
- VEGFA (139012479): (RefSeq) vascular endothelial growth factor A, long form [K05448]
- NFE2L2 (139015206): nuclear factor erythroid 2-related factor 2 [K05638]
- ACTG1 (138995123): actin beta/gamma 1 [K05692]
- ACTB (139010167): actin beta/gamma 1 [K05692]
- SRC (139013872): (RefSeq) proto-oncogene tyrosine-protein kinase Src isoform X1 [K05704; EC 2.7.10.2]
- PTK2 (138993289): focal adhesion kinase 1 [K05725; EC 2.7.10.2]
- SDC1 (139019717): (RefSeq) syndecan-1 isoform X1 [K06257]
- CAV1 (139016125): (RefSeq) caveolin-1 isoform X1 [K06278]
- PECAM1 (138994745): (RefSeq) platelet endothelial cell adhesion molecule isoform X1 [K06471]
- ITGA2B (138995118): integrin alpha-IIb isoform X1 [K06476]
- ITGAV (139014844): (RefSeq) integrin alpha-V [K06487]
- ICAM1 (139010928): (RefSeq) intercellular adhesion molecule 1 [K06490]
- ITGB3 (138994073): integrin beta-3 isoform X1 [K06493]
- SELE (138995874): (RefSeq) E-selectin [K06494]
- VCAM1 (138995435): (RefSeq) vascular cell adhesion protein 1 isoform X1 [K06527]
- CDH5 (138996703): (RefSeq) LOW QUALITY PROTEIN: cadherin-5 [K06533]
- PRKAA2 (139003409): (RefSeq) 5'-AMP-activated protein kinase catalytic subunit alpha-2 isoform X1 [K07198; EC 2.7.11.31]
- PRKAA1 (139008502): (RefSeq) 5'-AMP-activated protein kinase catalytic subunit alpha-1 [K07198; EC 2.7.11.31]
- IKBKB (139006025): inhibitor of nuclear factor kappa-B kinase subunit beta [K07209; EC 2.7.11.10]
- RAC2 (139007530): Ras-related C3 botulinum toxin substrate 2 [K07860]
- RAC3 (138993894): Ras-related C3 botulinum toxin substrate 3 [K07861]
- CYBA (138997020): (RefSeq) cytochrome b-245 light chain isoform X1 [K08009]
- NCF2 (138996454): (RefSeq) neutrophil cytosol factor 2 isoform X1 [K08010]
- NCF1 (139008981): (RefSeq) neutrophil cytosol factor 1 [K08011]
- GPC1 (139015155): glypican 1 [K08107]
- MEF2A (138998420): MADS-box transcription enhancer factor 2A [K09260]
- HSP90B1 (139007464): (RefSeq) endoplasmin [K09487]
- KEAP1 (139010938): kelch-like protein 19 [K10456]
- NPPC (139015579): natriuretic peptide C [K12336]
- ARHGEF2 (138996071): (RefSeq) rho guanine nucleotide exchange factor 2 isoform X1 [K12791]
- CAV2 (139016124): (RefSeq) caveolin-2 isoform X1 [K12958]
- CAV3 (138992678): (RefSeq) caveolin-3 [K12959]
- NOS3 (139016076): nitric-oxide synthase, endothelial [K13242; EC 1.14.13.39]
- BMPR1B (138993311): bone morphogenetic protein receptor type-1B [K13578; EC 2.7.11.30]
- ACVR2B (138992330): activin receptor type-2B [K13596; EC 2.7.11.30]
- SQSTM1 (139011296): (RefSeq) sequestosome-1 [K14381]
- 138994164: C-C motif chemokine 2-like [K14624]
- PIAS4 (139010839): E3 SUMO-protein ligase PIAS4 [K16065; EC 2.3.2.27]
- SDC4 (139014113): syndecan 4 [K16338]
- EDN1 (139001937): endothelin-1 [K16366]
- PDGFB (139007573): (RefSeq) platelet-derived growth factor subunit B isoform X1 [K17386]
- KLF2 (139009928): krueppel-like factor 2 [K17845]
- PRKCZ (139002769): atypical protein kinase C zeta type [K18952; EC 2.7.11.13]
- DUSP1 (139010221): dual specificity protein phosphatase 1 [K21278; EC 3.1.3.16, 3.1.3.48]
- GSTP1 (139018819): glutathione S-transferase P [K23790; EC 2.5.1.18]

The pathway described above: Fluid shear stress and atherosclerosis - Myotis yumanensis (Yuma myotis)
KEGG pathway myum05418
Class: Human Diseases > Cardiovascular disease
